Menaquinone biosynthesis in Mycolicibacterium sediminis

Class: Quinol/quinone metabolism. Proteins placed by automatic annotation (unreviewed entries).

Sub-pathway: menaquinol from 1,4-dihydroxy-2-naphthoate
Step 1 of 2: 1,4-dihydroxy-2-naphthoate polyprenyltransferase (EC 2.5.1.74). Genes: menA (MSEDJ_20630, A0A7I7QPS9)
  an all-trans-polyprenyl diphosphate + 1,4-dihydroxy-2-naphthoate + H(+) = a 2-demethylmenaquinol + CO2 + diphosphate [RHEA:26478]
Step 2 of 2: demethylmenaquinone methyltransferase (EC 2.1.1.163). Genes: menG (MSEDJ_21350, A0A7I7QNR3)
  a 2-demethylmenaquinol + S-adenosyl-L-methionine = a menaquinol + S-adenosyl-L-homocysteine + H(+) [RHEA:42640]

Not placed at a step:
Member: o-succinylbenzoate synthase (EC 4.2.1.113). Genes: menC_1 (MSEDJ_21260, A0A7I7QPM9)
  (1R,6R)-6-hydroxy-2-succinyl-cyclohexa-2,4-diene-1-carboxylate = 2-succinylbenzoate + H2O [RHEA:10196]
Member: 2-succinyl-5-enolpyruvyl-6-hydroxy-3-cyclohexene-1-carboxylic-acid synthase (EC 2.2.1.9). Genes: menD (MSEDJ_21300, A0A7I7QNZ1)
  isochorismate + 2-oxoglutarate + H(+) = 5-enolpyruvoyl-6-hydroxy-2-succinyl-cyclohex-3-ene-1-carboxylate + CO2 [RHEA:25593]
Member: 1,4-dihydroxy-2-naphthoyl-CoA synthase (EC 4.1.3.36). Genes: menB (MSEDJ_21140, A0A7I7QNQ8)
  2-succinylbenzoyl-CoA + H(+) = 1,4-dihydroxy-2-naphthoyl-CoA + H2O [RHEA:26562]
